Organism: Anthoceros agrestis
Source: MapMan bin assignment (PLAZA 5.0)

Genes assigned to this bin (2):
- AagrBONN_evm.TU.Sc2ySwM_117.148
- AagrBONN_evm.TU.Sc2ySwM_340.122

MapMan bin: Carbohydrate metabolism > starch metabolism > biosynthesis > ADP-glucose pyrophosphorylase
Identifier: 3.2.2.3
Parent bin: Carbohydrate metabolism > starch metabolism > biosynthesis
